A KEGG organism pathway
Organism: Aegicerorhabdus qinzhovensis (Prokaryotes > Bacteria > other Gammaproteobacteria > Aegicerorhabdus)
Derived from the reference map by orthology, which does not show that the pathway is active here.
Only part of this genome's gene assignments is listed here.

## Reactions
* Acetyl-[acyl-carrier protein] + Malonyl-[acyl-carrier protein] => Acetoacetyl-[acp]. Acetyl-[acyl-carrier protein] + Malonyl-[acyl-carrier protein] <=> Acetoacetyl-[acp] + CO2 + Acyl-carrier protein (R04355, EC 2.3.1.41). Catalysed by 3-oxoacyl-[acyl-carrier-protein] synthase I: fabB (WDB71_10530).
* (3R)-3-Hydroxybutanoyl-[acyl-carrier protein] <=> But-2-enoyl-[acyl-carrier protein]. (3R)-3-Hydroxybutanoyl-[acyl-carrier protein] <=> But-2-enoyl-[acyl-carrier protein] + H2O (R04428, EC 4.2.1.59). Catalysed by 3-hydroxyacyl-[acyl-carrier protein] dehydratase / trans-2-decenoyl-[acyl-carrier protein] isomerase: fabA (WDB71_07895).
* Butyryl-[acp] + Malonyl-[acyl-carrier protein] => 3-Oxohexanoyl-[acp]. Butyryl-[acp] + Malonyl-[acyl-carrier protein] <=> 3-Oxohexanoyl-[acp] + CO2 + Acyl-carrier protein (R04952, EC 2.3.1.41). Catalysed by 3-oxoacyl-[acyl-carrier-protein] synthase I: fabB.
* (3R)-3-Hydroxyhexanoyl-[acyl-carrier protein] <=> trans-Hex-2-enoyl-[acp]. (3R)-3-Hydroxyhexanoyl-[acyl-carrier protein] <=> trans-Hex-2-enoyl-[acp] + H2O (R04954, EC 4.2.1.59). Catalysed by 3-hydroxyacyl-[acyl-carrier protein] dehydratase / trans-2-decenoyl-[acyl-carrier protein] isomerase: fabA.
* Hexanoyl-[acp] + Malonyl-[acyl-carrier protein] => 3-Oxooctanoyl-[acp]. Hexanoyl-[acp] + Malonyl-[acyl-carrier protein] <=> 3-Oxooctanoyl-[acp] + CO2 + Acyl-carrier protein (R04957, EC 2.3.1.41). Catalysed by 3-oxoacyl-[acyl-carrier-protein] synthase I: fabB.
* (3R)-3-Hydroxyoctanoyl-[acyl-carrier protein] <=> trans-Oct-2-enoyl-[acp]. (3R)-3-Hydroxyoctanoyl-[acyl-carrier protein] <=> trans-Oct-2-enoyl-[acp] + H2O (R04537, EC 4.2.1.59). Catalysed by 3-hydroxyacyl-[acyl-carrier protein] dehydratase / trans-2-decenoyl-[acyl-carrier protein] isomerase: fabA.
* Octanoyl-[acp] + Malonyl-[acyl-carrier protein] => 3-Oxodecanoyl-[acp]. Octanoyl-[acp] + Malonyl-[acyl-carrier protein] <=> 3-Oxodecanoyl-[acp] + CO2 + Acyl-carrier protein (R04960, EC 2.3.1.41). Catalysed by 3-oxoacyl-[acyl-carrier-protein] synthase I: fabB.
* (3R)-3-Hydroxydecanoyl-[acyl-carrier protein] <=> trans-Dec-2-enoyl-[acp]. (3R)-3-Hydroxydecanoyl-[acyl-carrier protein] <=> trans-Dec-2-enoyl-[acp] + H2O (R04535, EC 4.2.1.59). Catalysed by 3-hydroxyacyl-[acyl-carrier protein] dehydratase / trans-2-decenoyl-[acyl-carrier protein] isomerase: fabA.
* Decanoyl-[acp] + Malonyl-[acyl-carrier protein] => 3-Oxododecanoyl-[acp]. Decanoyl-[acp] + Malonyl-[acyl-carrier protein] <=> 3-Oxododecanoyl-[acp] + CO2 + Acyl-carrier protein (R04963, EC 2.3.1.41). Catalysed by 3-oxoacyl-[acyl-carrier-protein] synthase I: fabB.
* (3R)-3-Hydroxydodecanoyl-[acyl-carrier protein] <=> trans-Dodec-2-enoyl-[acp]. (3R)-3-Hydroxydodecanoyl-[acyl-carrier protein] <=> trans-Dodec-2-enoyl-[acp] + H2O (R04965, EC 4.2.1.59). Catalysed by 3-hydroxyacyl-[acyl-carrier protein] dehydratase / trans-2-decenoyl-[acyl-carrier protein] isomerase: fabA.
* Dodecanoyl-[acyl-carrier protein] + Malonyl-[acyl-carrier protein] => 3-Oxotetradecanoyl-[acp]. Dodecanoyl-[acyl-carrier protein] + Malonyl-[acyl-carrier protein] <=> 3-Oxotetradecanoyl-[acp] + CO2 + Acyl-carrier protein (R04726, EC 2.3.1.41). Catalysed by 3-oxoacyl-[acyl-carrier-protein] synthase I: fabB.
* (3R)-3-Hydroxytetradecanoyl-[acyl-carrier protein] <=> trans-Tetradec-2-enoyl-[acp]. (3R)-3-Hydroxytetradecanoyl-[acyl-carrier protein] <=> trans-Tetradec-2-enoyl-[acp] + H2O (R04568, EC 4.2.1.59). Catalysed by 3-hydroxyacyl-[acyl-carrier protein] dehydratase / trans-2-decenoyl-[acyl-carrier protein] isomerase: fabA.
* Tetradecanoyl-[acp] + Malonyl-[acyl-carrier protein] => 3-Oxohexadecanoyl-[acp]. Tetradecanoyl-[acp] + Malonyl-[acyl-carrier protein] <=> 3-Oxohexadecanoyl-[acp] + CO2 + Acyl-carrier protein (R04968, EC 2.3.1.41). Catalysed by 3-oxoacyl-[acyl-carrier-protein] synthase I: fabB.
* (3R)-3-Hydroxypalmitoyl-[acyl-carrier protein] <=> trans-Hexadec-2-enoyl-[acp]. (3R)-3-Hydroxypalmitoyl-[acyl-carrier protein] <=> trans-Hexadec-2-enoyl-[acp] + H2O (R04544, EC 4.2.1.59). Catalysed by 3-hydroxyacyl-[acyl-carrier protein] dehydratase / trans-2-decenoyl-[acyl-carrier protein] isomerase: fabA.
* Acetyl-CoA <=> Malonyl-CoA. ATP + Acetyl-CoA + HCO3- <=> ADP + Orthophosphate + Malonyl-CoA (R00742, EC 6.4.1.2). Catalysed by acetyl-CoA carboxylase, biotin carboxylase subunit: accC (WDB71_13570).
* Acyl-[acyl-carrier protein] + Malonyl-[acyl-carrier protein] => 3-Oxoacyl-[acyl-carrier protein]. Acyl-[acyl-carrier protein] + Malonyl-[acyl-carrier protein] <=> 3-Oxoacyl-[acyl-carrier protein] + CO2 + Acyl-carrier protein (R02768, EC 2.3.1.41). Catalysed by 3-oxoacyl-[acyl-carrier-protein] synthase I: fabB.
* (3R)-3-Hydroxyacyl-[acyl-carrier protein] <=> trans-2,3-Dehydroacyl-[acyl-carrier protein]. (3R)-3-Hydroxyacyl-[acyl-carrier protein] <=> trans-2,3-Dehydroacyl-[acyl-carrier protein] + H2O (R10208, EC 4.2.1.59). Catalysed by 3-hydroxyacyl-[acyl-carrier protein] dehydratase / trans-2-decenoyl-[acyl-carrier protein] isomerase: fabA.
* Hexadecanoyl-[acp] + Malonyl-[acyl-carrier protein] => 3-Oxostearoyl-[acp]. Hexadecanoyl-[acp] + Malonyl-[acyl-carrier protein] <=> 3-Oxostearoyl-[acp] + Acyl-carrier protein + CO2 (R07762, EC 2.3.1.41). Catalysed by 3-oxoacyl-[acyl-carrier-protein] synthase I: fabB.
* trans-Dec-2-enoyl-[acp] <=> cis-Dec-3-enoyl-[acp] (R07639, EC 5.3.3.14). Catalysed by 3-hydroxyacyl-[acyl-carrier protein] dehydratase / trans-2-decenoyl-[acyl-carrier protein] isomerase: fabA.

This pathway is Fatty acid biosynthesis - Aegicerorhabdus qinzhovensis.
KEGG pathway aqn00061
Class: Metabolism > Lipid metabolism
